One subsystem of KBase model GCF_001305615.1, a genome-scale metabolic model of Actibacterium sp. EMB200-NS6: 6 reactions and 16 genes.
The model file names no subsystems; reactions are grouped by the subsystem or pathway that their identifiers have in BiGG, VMH, KEGG or MetaCyc, so a group may be only a fragment of its pathway.

- NAD + (S)-3-Hydroxybutyryl-CoA <-> NADH + H+ + Acetoacetyl-CoA in the cytosol. (S)-3-Hydroxybutanoyl-CoA:NAD+ oxidoreductase (EC 1.1.1.211, 1.1.1.35), encoded by TQ29_RS12945 and TQ29_RS17675 and TQ29_RS18090 and TQ29_RS04355.
- 2 Acetyl-CoA <-> CoA + Acetoacetyl-CoA in the cytosol. Acetyl-CoA:acetyl-CoA C-acetyltransferase (EC 2.3.1.9), encoded by (TQ29_RS04365 and TQ29_RS17535 and TQ29_RS18085 and TQ29_RS17680 and TQ29_RS05750) or (TQ29_RS04365 and TQ29_RS17535 and TQ29_RS18085 and TQ29_RS17680 and TQ29_RS18845).
- NADH + H+ + (2E)-Octenoyl-CoA -> NAD + Octanoyl-CoA in the cytosol. acyl-CoA dehydrogenase (octanoyl-CoA), encoded by TQ29_RS18915.
- NADH + H+ + (2E)-Tetradecenoyl-CoA -> NAD + Myristoyl-CoA in the cytosol. acyl-CoA dehydrogenase (tetradecanoyl-CoA), encoded by TQ29_RS18915.
- (S)-3-Hydroxybutyryl-CoA <-> (R)-3-Hydroxybutanoyl-CoA in the cytosol. (S)-3-Hydroxybutanoyl-CoA 3-epimerase (EC 5.1.2.3), encoded by TQ29_RS12945 and TQ29_RS17675 and TQ29_RS04355.
- (S)-3-Hydroxybutyryl-CoA <-> H2O + Crotonyl-CoA in the cytosol. (S)-3-Hydroxybutanoyl-CoA hydro-lyase (EC 4.2.1.-, 4.2.1.17, 4.2.1.55), encoded by TQ29_RS09430 and TQ29_RS12945 and TQ29_RS17540 and TQ29_RS00990 and TQ29_RS18785 and TQ29_RS10670.

Genes: TQ29_RS12945, TQ29_RS17675, TQ29_RS18090, TQ29_RS04355, TQ29_RS04365, TQ29_RS17535, TQ29_RS18085, TQ29_RS17680, TQ29_RS05750, TQ29_RS18845, TQ29_RS18915, TQ29_RS09430, TQ29_RS17540, TQ29_RS00990, TQ29_RS18785, TQ29_RS10670

Subsystem: Fatty Acid Degradation